AMP biosynthesis via salvage pathway in Arenibacter palladensis

Class: Purine metabolism. Proteins placed by automatic annotation (unreviewed entries).

Sub-pathway: AMP from ADP
Step 1 of 1: adenylate kinase (EC 2.7.4.3). Genes: adk (SAMN03080594_112107, A0A1M5H0N6)
  AMP + ATP = 2 ADP [RHEA:12973]

Sub-pathway: AMP from adenine
Step 1 of 1: adenine phosphoribosyltransferase (EC 2.4.2.7). Genes: apt (SAMN03080594_10465, A0A1M5BHQ6)
  AMP + diphosphate = 5-phospho-alpha-D-ribose 1-diphosphate + adenine [RHEA:16609]
